Tryptophan biosynthesis

Organism: Vigna unguiculata
Source: Plant Reactome R-VUN-1119494; GO: L-tryptophan biosynthetic process (GO:0000162)

Inferred computationally, by protein orthology, from the curated rice pathway; names of forms and residue numbers follow that pathway's proteins.

Parent pathway: Amino acid biosynthesis

Steps in order:

1. Anthranilate synthase
Inputs: L-Gln + chorismate
Outputs: L-Glu + PYR + anthranilate
Takes place in: chloroplast
Catalysed by: anthranilate synthase, anthranilate synthase activity (EC 4.1.3.27)
Where:
  L-Gln = L-glutamine zwitterion
  chorismate = chorismic acid
  L-Glu = L-glutamate(1-)
  PYR = pyruvate
  anthranilate = anthranilic acid
  anthranilate synthase = complex of Homologues of anthranilate synthase alpha-subunit (Os03g0264400), Vigun02g015700.v1.2
  Homologues of anthranilate synthase alpha-subunit (Os03g0264400) = any of Vigun07g281900.v1.2, Vigun01g225900.v1.2, Vigun01g226000.v1.2
Next: step 2

2. Anthranilate phosphoribosyltransferase
Inputs: PRPP + anthranilate
Outputs: N-(5'-phosphoribosyl)-anthranilate + PPi
Takes place in: chloroplast
Catalysed by: anthranilate phosphoribosyltransferase, anthranilate phosphoribosyltransferase activity (EC 2.4.2.18)
Where:
  PRPP = 5-O-phosphono-alpha-D-ribofuranosyl diphosphate
  N-(5'-phosphoribosyl)-anthranilate = N-(5-phospho-beta-D-ribosyl)anthranilic acid
  anthranilate phosphoribosyltransferase = any of Vigun03g232700.v1.2, Vigun09g087800.v1.2
Next: step 3

3. Phosphoribosylanthranilate isomerase
Inputs: N-(5'-phosphoribosyl)-anthranilate
Outputs: 1-(o-carboxyphenylamino)-1'-deoxyribulose-5'-phosphate
Takes place in: chloroplast
Catalysed by: Vigun01g228600.v1.2, phosphoribosylanthranilate isomerase activity (EC 5.3.1.24)
Where:
  1-(o-carboxyphenylamino)-1'-deoxyribulose-5'-phosphate = 1-(2-carboxyphenylamino)-1-deoxy-D-ribulose 5-phosphate
Next: step 4

4. indole-3-glycerol-phosphate synthase
Inputs: 1-(o-carboxyphenylamino)-1'-deoxyribulose-5'-phosphate
Outputs: CO2 + H2O + indole-3-glycerol-phosphate
Takes place in: chloroplast
Catalysed by: Vigun08g167600.v1.2, indole-3-glycerol-phosphate synthase activity (EC 4.1.1.48)
Where:
  indole-3-glycerol-phosphate = 1-C-(indol-3-yl)glycerol 3-phosphate
Next: step 5

5. Indole-3-glycerol-phosphate lyase
Inputs: indole-3-glycerol-phosphate
Outputs: D-glyceraldehyde-3-phosphate + indole
Takes place in: chloroplast
Catalysed by: tryptophan synthase, indole-3-glycerol-phosphate lyase activity (EC 4.1.2.8)
Where:
  D-glyceraldehyde-3-phosphate = glyceraldehyde 3-phosphate
  indole = 1H-indole
  tryptophan synthase = complex of Vigun01g138500.v1.2, tryptophan synthase beta subunit
  tryptophan synthase beta subunit = any of Homologues of tryptophan synthase beta chain 1 (Os08g0135900), Vigun04g073200.v1.2
  Homologues of tryptophan synthase beta chain 1 (Os08g0135900) = any of Vigun06g044600.v1.2, Vigun06g047300.v1.2
Next: step 6

6. Tryptophan synthase
Inputs: L-Ser + indole
Outputs: H2O + L-Trp
Takes place in: chloroplast
Catalysed by: tryptophan synthase, tryptophan synthase activity (EC 4.2.1.20)
Where:
  L-Ser = L-serine zwitterion
  L-Trp = L-tryptophan zwitterion

Genes (12): Vigun01g138500.v1.2, Vigun01g225900.v1.2, Vigun01g226000.v1.2, Vigun01g228600.v1.2, Vigun02g015700.v1.2, Vigun03g232700.v1.2, Vigun04g073200.v1.2, Vigun06g044600.v1.2, Vigun06g047300.v1.2, Vigun07g281900.v1.2, Vigun08g167600.v1.2, Vigun09g087800.v1.2